Regulon: Solyc05g015750.2 targets
Species: Solanum lycopersicum
Database: PlantRegMap
Method: promoter motif matches that lie in conserved elements or pass the FunTFBS conservation filter

Targets with a functional binding site (FunTFBS) (38):
Solyc09g082430.1, Solyc01g007450.1, Solyc07g019630.1, Solyc11g008730.1, Solyc03g081200.1, Solyc10g008270.2, Solyc04g050390.1, Solyc08g075670.1, Solyc09g011330.1, Solyc04g047820.1, TMT2, Solyc03g122000.2, Solyc01g100010.2, Solyc08g078860.2, BL3, Solyc05g013420.1, Solyc11g007820.1, Solyc02g093290.2, Solyc08g062980.1, Solyc11g066630.1, Solyc12g042620.1, Solyc11g067140.1, Solyc12g017470.1, Solyc12g035960.1, Solyc03g081190.1,
Solyc08g062070.1, TRM13/14/15/33a, Solyc01g106730.1, Solyc08g068740.1, Solyc05g056520.2, rpl33, Solyc12g042830.1, Solyc03g095330.2, Solyc02g078580.1, Solyc09g082370.2, Solyc07g005950.2, Solyc07g052100.2, Solyc01g090440.2

Targets with a motif in a conserved element (212):
Solyc02g066810.1, Solyc12g019060.1, Solyc08g062650.2, Solyc05g056450.2, Solyc02g077730.2, Solyc12g096670.1, Solyc05g009340.1, rpl38, Solyc12g042600.1, Solyc08g068760.1, Solyc04g071490.2, Solyc05g005690.1, Solyc09g010170.2, Solyc10g055470.1, Solyc01g111040.2, Solyc06g069410.2, Solyc01g106290.2, Solyc01g005290.2, Solyc12g088780.1, Solyc11g006770.1, Solyc12g009970.1, Solyc07g021230.1, Solyc11g010270.1, Solyc02g087610.1, Solyc10g017990.1,
Solyc11g006710.1, Solyc10g037860.1, Solyc06g082310.2, Solyc11g007390.1, Solyc04g025850.1, Solyc12g035780.1, Solyc11g007440.1, Solyc01g103130.1, Solyc09g098290.2, Solyc09g015860.1, Solyc03g118970.2, Solyc01g088610.2, Solyc10g006700.1, Solyc01g111590.2, Solyc10g081350.1, SlXTH15, Solyc04g078400.2, Solyc05g045920.1, Solyc01g107010.2, Solyc08g029300.1, Solyc01g012700.2, Solyc08g078880.2, Solyc08g028900.1, Solyc05g046300.2, Solyc11g056320.1,
Solyc11g021120.1, Solyc05g005940.2, Solyc01g094040.2, Solyc02g084830.2, Solyc12g039210.1, Solyc07g056290.1, Solyc03g115950.2, Solyc07g041340.1, Solyc09g082830.2, Solyc06g062970.1, Solyc10g051050.1, TPS1, Solyc08g045860.1, Solyc11g066670.1, Solyc09g061460.1, Solyc08g062780.1, Solyc07g006850.1, Solyc12g042760.1, Solyc01g067860.2, Solyc10g018590.1, Solyc05g054330.2, EOL1, Solyc01g010400.1, Solyc09g074320.2, Solyc03g013370.1,
Solyc05g013140.2, Solyc07g006590.1, Solyc10g076880.1, Solyc01g103200.2, Solyc08g061520.2, Solyc03g121130.2, Solyc04g078300.2, Solyc07g025530.1, Solyc05g013710.2, Solyc11g007570.1, Solyc02g011900.1, Solyc09g061330.1, Solyc10g006690.2, Solyc02g094570.2, Solyc01g007990.2, CRY2, Solyc06g008750.1, Solyc01g005190.1, Solyc10g079920.1, Solyc05g054090.2, Solyc10g086110.1, Solyc10g085010.1, Solyc03g115160.2, Solyc12g008770.1, Solyc05g023980.1,
Solyc01g065770.1, Solyc05g011880.1, Solyc01g060230.1, Solyc04g057930.2, Solyc11g065090.1, Solyc07g045000.2, Solyc09g082630.2, Solyc08g077590.1, Solyc01g007270.1, Solyc10g078310.1, Solyc04g009370.2, Solyc09g082400.1, Solyc00g019630.1, Solyc11g005570.1, Solyc08g075060.2, Solyc01g094380.2, Solyc01g106720.1, Solyc09g074780.2, Solyc11g065790.1, Solyc08g080270.2, Solyc08g028950.1, Solyc01g095130.2, Solyc10g055780.1, Solyc11g007100.1, Solyc02g011890.1,
MPK9, CTR1, Solyc06g048710.1, Solyc05g012180.2, Solyc03g082650.1, Solyc04g039770.1, Solyc08g082560.2, Solyc10g017580.2, Solyc01g079550.2, Solyc03g083590.2, Solyc08g075270.1, Solyc03g031890.2, Solyc01g056610.1, Solyc12g077420.1, Solyc11g007450.1, Solyc01g067220.1, Solyc01g097840.2, Solyc05g045840.1, Solyc09g014250.2, Solyc08g079500.2, Solyc11g006140.1, Solyc10g018830.1, Solyc11g062230.1, Solyc12g008900.1, Solyc02g085610.2,
Solyc11g067080.1, Solyc02g084540.2, Solyc06g036110.1, Solyc11g067070.1, Solyc03g061550.1, Solyc07g041550.2, J, Solyc01g067870.2, Solyc03g094000.2, Solyc12g014120.1, Solyc12g087940.1, Solyc01g106460.2, Solyc11g061980.1, Solyc04g074290.2, Solyc05g006240.2, Solyc09g050070.1, Solyc09g008810.2, DAD1, Solyc12g049190.1, Solyc11g010280.1, Solyc04g076680.2, Solyc03g113880.2, Solyc03g098290.2, Solyc10g044550.1, Solyc07g039410.2,
Solyc11g021110.1, Solyc08g007770.2, Solyc06g030620.1, Solyc04g079300.2, Solyc04g073940.2, Solyc07g056680.1, Solyc06g043210.1, DEF, Solyc09g066270.2, Solyc08g068750.1, Solyc03g083140.2, Solyc11g069970.1, Solyc07g042260.2, Solyc01g013980.1, Solyc08g062940.2, Solyc06g083820.2, Solyc01g099800.2, Solyc11g069300.1, Solyc06g009580.1, Solyc12g099910.1, Solyc08g080100.2, Solyc09g098550.2, Solyc09g018480.1, Solyc04g077710.1, Solyc05g042020.1,
Solyc02g088730.1, Solyc02g011700.1, Solyc01g017520.1, Solyc01g068390.2, Solyc12g011200.1, Solyc08g022160.1, Solyc03g121280.2, Solyc05g009130.2, Solyc08g066550.2, Solyc07g007230.2, Solyc08g075260.1, Solyc01g090400.2
